Organism: Sporisorium graminicola. Proteins placed by automatic annotation (unreviewed entries).

Sub-pathway: N(2)-acetyl-L-ornithine from L-glutamate
Step 1 of 4: amino-acid N-acetyltransferase (EC 2.3.1.1). Genes: EX895_000261 (A0A4U7KZL4)
  L-glutamate + acetyl-CoA = N-acetyl-L-glutamate + CoA + H(+) [RHEA:24292]
Step 1 of 4: amino-acid N-acetyltransferase (EC 2.3.1.1); glutamate N-acetyltransferase (EC 2.3.1.35). Genes: EX895_005323 (A0A4U7KNN9)
  L-glutamate + acetyl-CoA = N-acetyl-L-glutamate + CoA + H(+) [RHEA:24292]
  N(2)-acetyl-L-ornithine + L-glutamate = N-acetyl-L-glutamate + L-ornithine [RHEA:15349]

Not placed at a step:
Other members. Genes: EX895_000302 (A0A4U7KZH6), EX895_006259 (A0A4V6ETH1)

Pathway: L-arginine biosynthesis (amino-acid biosynthesis) in Sporisorium graminicola.
